Organism: Fannyhessea vaginae DSM 15829. Proteins placed by automatic annotation (unreviewed entries).

Member: phosphatidylglycerol--prolipoprotein diacylglyceryl transferase (EC 2.5.1.145). Genes: lgt (HMPREF0091_10955, F1T655)
  L-cysteinyl-[prolipoprotein] + a 1,2-diacyl-sn-glycero-3-phospho-(1'-sn-glycerol) = an S-1,2-diacyl-sn-glyceryl-L-cysteinyl-[prolipoprotein] + sn-glycerol 1-phosphate + H(+) [RHEA:56712]

Pathway: lipoprotein biosynthesis (diacylglyceryl transfer) (protein modification) in Fannyhessea vaginae DSM 15829.
